One subsystem of AGORA2 Planococcus massiliensis DSM 28915, a genome-scale metabolic model of Planococcus massiliensis DSM 28915, version 2.01: 143 reactions and 22 genes.
Reactions are grouped by the subsystem they have in other AGORA2 strains.

1. anteisoheptadecanoyl-UDP-glucosyltransferase (monoglucosyl)
   1,2-Dianteisoheptadecanoyl-sn-glycerol + UDPglucose ⇌ proton + Monoglucosyl-1,2 dianteisoheptadecanoylglycerol + UDP  (cytoplasm)
   Genes: BN1080_RS03135

2. anteisoheptadecanoyl-UDP-glucosyltransferase (diglucosyl)
   Monoglucosyl-1,2 dianteisoheptadecanoylglycerol + UDPglucose ⇌ Diglucosyl-1,2 dianteisoheptadecanoylglycerol + proton + UDP  (cytoplasm)
   Genes: BN1080_RS03135

3. anteisopentadecanoyl-UDP-glucosyltransferase (monoglucosyl)
   1,2-Dianteisopentadecanoyl-sn-glycerol + UDPglucose ⇌ proton + Monoglucosyl-1,2 dianteisopentadecanoylglycerol + UDP  (cytoplasm)
   Genes: BN1080_RS03135

4. anteisopentadecanoyl-UDP-glucosyltransferase (diglucosyl)
   Monoglucosyl-1,2 dianteisopentadecanoylglycerol + UDPglucose ⇌ Diglucosyl-1,2 dianteisopentadecanoylglycerol + proton + UDP  (cytoplasm)
   Genes: BN1080_RS03135

5. diacylglycerol kinase (n-C12:0), EC 2.7.1.107
   1,2-Diacyl-sn-glycerol (didodecanoyl, n-C12:0) + ATP → ADP + proton + 1,2-didodecanoyl-sn-glycerol 3-phosphate  (cytoplasm)
   Genes: BN1080_RS09345

6. CDP-diacylglycerol synthetase (n-C12:0), EC 2.7.7.41
   CTP + proton + 1,2-didodecanoyl-sn-glycerol 3-phosphate → CDP-1,2-didodecanoylglycerol + Diphosphate  (cytoplasm)
   Genes: BN1080_RS06810

7. Phosphatidylglycerol synthase (n-C12:0), EC 2.7.8.5
   CDP-1,2-didodecanoylglycerol + Glycerol 3-phosphate → CMP + proton + Phosphatidylglycerophosphate (didodecanoyl, n-C12:0)  (cytoplasm)
   Genes: BN1080_RS06960

8. Phosphatidylserine syntase (n-C12:0), EC 2.7.8.8
   CDP-1,2-didodecanoylglycerol + L-serine → CMP + proton + phosphatidylserine (didodecanoyl, n-C12:0)  (cytoplasm)
   Genes: BN1080_RS09505

9. Phosphatidylserine decarboxylase (n-C12:0), EC 4.1.1.65
   proton + phosphatidylserine (didodecanoyl, n-C12:0) → Carbon dioxide + phosphatidylethanolamine (didodecanoyl, n-C12:0)  (cytoplasm)
   Genes: BN1080_RS09500

10. diacylglycerol kinase (n-C14:0), EC 2.7.1.107
   1,2-Diacyl-sn-glycerol (ditetradecanoyl, n-C14:0) + ATP → ADP + proton + 1,2-ditetradecanoyl-sn-glycerol 3-phosphate  (cytoplasm)
   Genes: BN1080_RS09345

11. CDP-diacylglycerol synthetase (n-C14:0), EC 2.7.7.41
   CTP + proton + 1,2-ditetradecanoyl-sn-glycerol 3-phosphate → CDP-1,2-ditetradecanoylglycerol + Diphosphate  (cytoplasm)
   Genes: BN1080_RS06810

12. Phosphatidylglycerol synthase (n-C14:0), EC 2.7.8.5
   CDP-1,2-ditetradecanoylglycerol + Glycerol 3-phosphate → CMP + proton + Phosphatidylglycerophosphate (ditetradecanoyl, n-C14:0)  (cytoplasm)
   Genes: BN1080_RS06960

13. Phosphatidylserine syntase (n-C14:0), EC 2.7.8.8
   CDP-1,2-ditetradecanoylglycerol + L-serine → CMP + proton + phosphatidylserine (ditetradecanoyl, n-C14:0)  (cytoplasm)
   Genes: BN1080_RS09505

14. Phosphatidylserine decarboxylase (n-C14:0), EC 4.1.1.65
   proton + phosphatidylserine (ditetradecanoyl, n-C14:0) → Carbon dioxide + phosphatidylethanolamine (ditetradecanoyl, n-C14:0)  (cytoplasm)
   Genes: BN1080_RS09500

15. diacylglycerol kinase (n-C14:1), EC 2.7.1.107
   1,2-Diacyl-sn-glycerol (ditetradec-7-enoyl, n-C14:1) + ATP → ADP + proton + 1,2-ditetradec-7-enoyl-sn-glycerol 3-phosphate  (cytoplasm)
   Genes: BN1080_RS09345

16. CDP-diacylglycerol synthetase (n-C14:1), EC 2.7.7.41
   CTP + proton + 1,2-ditetradec-7-enoyl-sn-glycerol 3-phosphate → CDP-1,2-ditetradec-7-enoylglycerol + Diphosphate  (cytoplasm)
   Genes: BN1080_RS06810

17. Phosphatidylglycerol synthase (n-C14:1), EC 2.7.8.5
   CDP-1,2-ditetradec-7-enoylglycerol + Glycerol 3-phosphate → CMP + proton + Phosphatidylglycerophosphate (ditetradec-7-enoyl, n-C14:1)  (cytoplasm)
   Genes: BN1080_RS06960

18. Phosphatidylserine syntase (n-C14:1), EC 2.7.8.8
   CDP-1,2-ditetradec-7-enoylglycerol + L-serine → CMP + proton + phosphatidylserine (ditetradec-7-enoyl, n-C14:1)  (cytoplasm)
   Genes: BN1080_RS09505

19. Phosphatidylserine decarboxylase (n-C14:1), EC 4.1.1.65
   proton + phosphatidylserine (ditetradec-7-enoyl, n-C14:1) → Carbon dioxide + phosphatidylethanolamine (ditetradec-7-enoyl, n-C14:1)  (cytoplasm)
   Genes: BN1080_RS09500

20. diacylglycerol kinase (n-C16:0), EC 2.7.1.107
   1,2-Diacyl-sn-glycerol (dihexadecanoyl, n-C16:0) + ATP → ADP + proton + 1,2-dihexadecanoyl-sn-glycerol 3-phosphate  (cytoplasm)
   Genes: BN1080_RS09345

21. CDP-diacylglycerol synthetase (n-C16:0), EC 2.7.7.41
   CTP + proton + 1,2-dihexadecanoyl-sn-glycerol 3-phosphate → CDP-1,2-dihexadecanoylglycerol + Diphosphate  (cytoplasm)
   Genes: BN1080_RS06810

22. Phosphatidylglycerol synthase (n-C16:0), EC 2.7.8.5
   CDP-1,2-dihexadecanoylglycerol + Glycerol 3-phosphate → CMP + proton + Phosphatidylglycerophosphate (dihexadecanoyl, n-C16:0)  (cytoplasm)
   Genes: BN1080_RS06960

23. Phosphatidylserine syntase (n-C16:0), EC 2.7.8.8
   CDP-1,2-dihexadecanoylglycerol + L-serine → CMP + proton + phosphatidylserine (dihexadecanoyl, n-C16:0)  (cytoplasm)
   Genes: BN1080_RS09505

24. Phosphatidylserine decarboxylase (n-C16:0), EC 4.1.1.65
   proton + phosphatidylserine (dihexadecanoyl, n-C16:0) → Carbon dioxide + phosphatidylethanolamine (dihexadecanoyl, n-C16:0)  (cytoplasm)
   Genes: BN1080_RS09500

25. diacylglycerol kinase (n-C16:1), EC 2.7.1.107
   1,2-Diacyl-sn-glycerol (dihexadec-9-enoyl, n-C16:1) + ATP → ADP + proton + 1,2-dihexadec-9-enoyl-sn-glycerol 3-phosphate  (cytoplasm)
   Genes: BN1080_RS09345

26. CDP-diacylglycerol synthetase (n-C16:1), EC 2.7.7.41
   CTP + proton + 1,2-dihexadec-9-enoyl-sn-glycerol 3-phosphate → CDP-1,2-dihexadec-9-enoylglycerol + Diphosphate  (cytoplasm)
   Genes: BN1080_RS06810

27. Phosphatidylglycerol synthase (n-C16:1), EC 2.7.8.5
   CDP-1,2-dihexadec-9-enoylglycerol + Glycerol 3-phosphate → CMP + proton + Phosphatidylglycerophosphate (dihexadec-9-enoyl, n-C16:1)  (cytoplasm)
   Genes: BN1080_RS06960

28. Phosphatidylserine syntase (n-C16:1), EC 2.7.8.8
   CDP-1,2-dihexadec-9-enoylglycerol + L-serine → CMP + proton + phosphatidylserine (dihexadec-9-enoyl, n-C16:1)  (cytoplasm)
   Genes: BN1080_RS09505

29. Phosphatidylserine decarboxylase (n-C16:1), EC 4.1.1.65
   proton + phosphatidylserine (dihexadec-9-enoyl, n-C16:1) → Carbon dioxide + phosphatidylethanolamine (dihexadec-9enoyl, n-C16:1)  (cytoplasm)
   Genes: BN1080_RS09500

30. diacylglycerol kinase (n-C18:0), EC 2.7.1.107
   1,2-Diacyl-sn-glycerol (dioctadecanoyl, n-C18:0) + ATP → ADP + proton + 1,2-dioctadecanoyl-sn-glycerol 3-phosphate  (cytoplasm)
   Genes: BN1080_RS09345

31. CDP-diacylglycerol synthetase (n-C18:0), EC 2.7.7.41
   CTP + proton + 1,2-dioctadecanoyl-sn-glycerol 3-phosphate → CDP-1,2-dioctadecanoylglycerol + Diphosphate  (cytoplasm)
   Genes: BN1080_RS06810

32. Phosphatidylglycerol synthase (n-C18:0), EC 2.7.8.5
   CDP-1,2-dioctadecanoylglycerol + Glycerol 3-phosphate → CMP + proton + Phosphatidylglycerophosphate (dioctadecanoyl, n-C18:0)  (cytoplasm)
   Genes: BN1080_RS06960

33. phosphatidylglycerol phosphate phosphatase (n-C18:0), EC 3.1.3.27
   Water + Phosphatidylglycerophosphate (dioctadecanoyl, n-C18:0) → Phosphatidylglycerol (dioctadecanoyl, n-C18:0) + hydrogenphosphate  (cytoplasm)

34. stearoyl-cardiolipin synthase, EC 2.7.8.-
   2 Phosphatidylglycerol (dioctadecanoyl, n-C18:0) ⇌ cardiolipin (tetraoctadecanoyl, n-C18:0) + Glycerol  (cytoplasm)

35. Glycerol Kinase, EC 2.7.1.30
   ATP + Glycerol → ADP + Glycerol 3-phosphate + proton  (cytoplasm)
   Genes: BN1080_RS05055

36. glycerol-3-phosphate acyltransferase (C12:0), EC 2.3.1.15
   Dodecanoyl-ACP (n-C12:0ACP) + Glycerol 3-phosphate → 1-acyl-sn-glycerol 3-phosphate(2-) + acyl carrier protein  (cytoplasm)
   Genes: BN1080_RS03690 or BN1080_RS06670

37. Lysophospholipase L1 (2-acylglycerophosphotidate, n-C12:0), EC 3.1.1.5
   1-acyl-sn-glycerol 3-phosphate(2-) + Water → laurate + Glycerol 3-phosphate + proton  (cytoplasm)
   Genes: BN1080_RS07000 or BN1080_RS10940

38. glycerol-3-phosphate acyltransferase (C14:0), EC 2.3.1.15
   Glycerol 3-phosphate + Myristoyl-ACP (n-C14:0ACP) → 1-tetradecanoyl-sn-glycerol 3-phosphate + acyl carrier protein  (cytoplasm)
   Genes: BN1080_RS03690

39. 1-tetradecanoyl-sn-glycerol 3-phosphate O-acyltransferase (n-C14:0), EC 2.3.1.51
   1-tetradecanoyl-sn-glycerol 3-phosphate + Myristoyl-ACP (n-C14:0ACP) → acyl carrier protein + 1,2-ditetradecanoyl-sn-glycerol 3-phosphate  (cytoplasm)
   Genes: BN1080_RS07795 or BN1080_RS07350

40. Lysophospholipase L1 (2-acylglycerophosphotidate, n-C14:0), EC 3.1.1.5
   1-tetradecanoyl-sn-glycerol 3-phosphate + Water → Glycerol 3-phosphate + proton + tetradecanoate (n-C14:0)  (cytoplasm)
   Genes: BN1080_RS10940 or BN1080_RS07000

41. glycerol-3-phosphate acyltransferase (C14:1), EC 2.3.1.15
   Glycerol 3-phosphate + cis-tetradec-7-enoyl-[acyl-carrier protein] (n-C14:1) → 1-tetradec-7-enoyl-sn-glycerol 3-phosphate + acyl carrier protein  (cytoplasm)
   Genes: BN1080_RS03690 or BN1080_RS06670

42. Lysophospholipase L1 (2-acylglycerophosphotidate, n-C14:1), EC 3.1.1.5
   1-tetradec-7-enoyl-sn-glycerol 3-phosphate + Water → Glycerol 3-phosphate + proton + tetradecenoate (n-C14:1)  (cytoplasm)
   Genes: BN1080_RS07000 or BN1080_RS10940

43. glycerol-3-phosphate acyltransferase (C16:0), EC 2.3.1.15
   Glycerol 3-phosphate + Palmitoyl-ACP (n-C16:0ACP) → 1-hexadecanoyl-sn-glycerol 3-phosphate + acyl carrier protein  (cytoplasm)
   Genes: BN1080_RS03690 or BN1080_RS06670

44. Lysophospholipase L1 (2-acylglycerophosphotidate, n-C16:0), EC 3.1.1.5
   1-hexadecanoyl-sn-glycerol 3-phosphate + Water → Glycerol 3-phosphate + proton + Hexadecanoate (n-C16:0)  (cytoplasm)
   Genes: BN1080_RS07000 or BN1080_RS10940

45. glycerol-3-phosphate acyltransferase (C16:1), EC 2.3.1.15
   Glycerol 3-phosphate + cis-hexadec-9-enoyl-[acyl-carrier protein] (n-C16:1) → 1-hexadec-9-enoyl-sn-glycerol 3-phosphate + acyl carrier protein  (cytoplasm)
   Genes: BN1080_RS03690

46. Lysophospholipase L1 (2-acylglycerophosphotidate, n-C16:1), EC 3.1.1.5
   1-hexadec-9-enoyl-sn-glycerol 3-phosphate + Water → Glycerol 3-phosphate + proton + Hexadecenoate (n-C16:1)  (cytoplasm)
   Genes: BN1080_RS07000 or BN1080_RS10940

47. glycerol-3-phosphate acyltransferase (C18:0), EC 2.3.1.15
   Glycerol 3-phosphate + Octadecanoyl-ACP (n-C18:0ACP) → 1-octadecanoyl-sn-glycerol 3-phosphate + acyl carrier protein  (cytoplasm)
   Genes: BN1080_RS03690

48. Lysophospholipase L1 (2-acylglycerophosphotidate, n-C18:0), EC 3.1.1.5
   1-octadecanoyl-sn-glycerol 3-phosphate + Water → Glycerol 3-phosphate + proton + octadecanoate (n-C18:0)  (cytoplasm)
   Genes: BN1080_RS10940 or BN1080_RS07000

49. glycerol-3-phosphate acyltransferase (C18:1), EC 2.3.1.15
   Glycerol 3-phosphate + cis-octadec-11-enoyl-[acyl-carrier protein] (n-C18:1) → 1-octadec-11-enoyl-sn-glycerol 3-phosphate + acyl carrier protein  (cytoplasm)
   Genes: BN1080_RS03690

50. 1-octadec-7-enoyl-sn-glycerol 3-phosphate O-acyltransferase (n-C18:1), EC 2.3.1.51
   1-octadec-11-enoyl-sn-glycerol 3-phosphate + cis-octadec-11-enoyl-[acyl-carrier protein] (n-C18:1) → acyl carrier protein + 1,2-dioctadec-11-enoyl-sn-glycerol 3-phosphate  (cytoplasm)
   Genes: BN1080_RS07350 or BN1080_RS07795

51. CDP-diacylglycerol synthetase (n-C18:1), EC 2.7.7.41
   CTP + proton + 1,2-dioctadec-11-enoyl-sn-glycerol 3-phosphate → CDP-1,2-dioctadec-11-enoylglycerol + Diphosphate  (cytoplasm)
   Genes: BN1080_RS06810

52. Phosphatidylglycerol synthase (n-C18:1), EC 2.7.8.5
   CDP-1,2-dioctadec-11-enoylglycerol + Glycerol 3-phosphate → CMP + proton + Phosphatidylglycerophosphate (dioctadec-11-enoyl, n-C18:1)  (cytoplasm)
   Genes: BN1080_RS06960

53. Phosphatidylserine syntase (n-C18:1), EC 2.7.8.8
   CDP-1,2-dioctadec-11-enoylglycerol + L-serine → CMP + proton + phosphatidylserine (dioctadec-11-enoyl, n-C18:1)  (cytoplasm)
   Genes: BN1080_RS09505

54. Phosphatidylserine decarboxylase (n-C18:1), EC 4.1.1.65
   proton + phosphatidylserine (dioctadec-11-enoyl, n-C18:1) → Carbon dioxide + phosphatidylethanolamine (dioctadec-11-enoyl, n-C18:1)  (cytoplasm)
   Genes: BN1080_RS09500

55. Lysophospholipase L1 (2-acylglycerophosphotidate, n-C18:1), EC 3.1.1.5
   1-octadec-11-enoyl-sn-glycerol 3-phosphate + Water → Glycerol 3-phosphate + proton + octadecenoate (n-C18:1)  (cytoplasm)
   Genes: BN1080_RS07000 or BN1080_RS10940

56. anteisopentadecanoyl-glycerol-3-phosphate O-acyltransferase, EC 2.3.1.15
   fa4coa,Anteiso-C15:0 CoA Anteisopentadecanoyl-CoA + Glycerol 3-phosphate + proton → 1-anteisopentadecanoyl-sn-glycerol 3-phosphate (12-methyl-tetradecanoyl, anteiso-C15) + Coenzyme A  (cytoplasm)
   Genes: BN1080_RS03690

57. anteisoheptadecanoyl-glycerol-3-phosphate O-acyltransferase, EC 2.3.1.15
   fa12coa,Anteiso-C17:0 CoA Anteisoheptadecanoyl-CoA + Glycerol 3-phosphate → 1-anteisoheptadecanoyl-sn-glycerol 3-phosphate (14-methyl-hexadecanoyl, anteiso-C17) + Coenzyme A  (cytoplasm)
   Genes: BN1080_RS03690

58. isotetradecanoyl-glycerol-3-phosphate O-acyltransferase, EC 2.3.1.15
   Glycerol 3-phosphate + proton + fa1coa,Iso-C14:0 CoA Isotetradecanoyl-CoA → 1-isotetradecanoyl-sn-glycerol 3-phosphate (12-methyl-tridecanoyl, iso-C14) + Coenzyme A  (cytoplasm)
   Genes: BN1080_RS03690

59. isopentadecanoyl-glycerol-3-phosphate O-acyltransferase, EC 2.3.1.15
   Glycerol 3-phosphate + proton + fa3coa,Iso-C15:0 CoA Isopentadecanoyl-CoA → 1-isopentadecanoyl-sn-glycerol 3-phosphate (13-methyl-tetradecanoyl, iso-C15) + Coenzyme A  (cytoplasm)
   Genes: BN1080_RS03690

60. isohexadecanoyl-glycerol-3-phosphate O-acyltransferase, EC 2.3.1.15
   Glycerol 3-phosphate + proton + fa6coa,Iso-C16:0 CoA Isohexadecanoyl-CoA → 1-isohexadecanoyl-sn-glycerol 3-phosphate (14-methyl-pentadecanoyl, iso-C16) + Coenzyme A  (cytoplasm)
   Genes: BN1080_RS03690

61. isoheptadecanoyl-glycerol-3-phosphate O-acyltransferase, EC 2.3.1.15
   Glycerol 3-phosphate + fa11coa, Iso-C17:0 CoA Isoheptadecanoyl-CoA → 1-isoheptadecanoyl-sn-glycerol 3-phosphate (15-methyl-hexadecanoyl, iso-C17) + Coenzyme A  (cytoplasm)
   Genes: BN1080_RS03690

62. glycerol-3-phosphate cytidylyltransferase, EC 2.7.7.39
   CTP + Glycerol 3-phosphate + proton → CDPglycerol + Diphosphate  (cytoplasm)

63. Glycerol-3-Phosphate Dehydrogenase (NAD), EC 1.1.1.94
   Glycerol 3-phosphate + Nicotinamide adenine dinucleotide ⇌ Dihydroxyacetone phosphate + proton + Nicotinamide adenine dinucleotide - reduced  (cytoplasm)
   Genes: BN1080_RS07370

64. Alkaline Phosphatase, EC 3.1.3.1
   Dihydroxyacetone phosphate + Water → glycerone + hydrogenphosphate  (cytoplasm)
   Genes: BN1080_RS03560

65. glycerol-3-phosphate dehydrogenase (NADP), EC 1.1.1.94
   Glycerol 3-phosphate + Nicotinamide adenine dinucleotide phosphate → Dihydroxyacetone phosphate + proton + Nicotinamide adenine dinucleotide phosphate - reduced  (cytoplasm)
   Genes: BN1080_RS07370

66. glycerol-3-phosphate dehydrogenase (ubiquinone-8), EC 1.1.99.5
   Glycerol 3-phosphate + Ubiquinone-8 → Dihydroxyacetone phosphate + Ubiquinol-8  (cytoplasm)
   Genes: BN1080_RS05060

67. glycerol-3-phosphate dehydrogenase (menaquinone-8), EC 1.1.99.5
   Glycerol 3-phosphate + Menaquinone 8 → Dihydroxyacetone phosphate + Menaquinol 8  (cytoplasm)
   Genes: BN1080_RS05060

68. glycerol-3-phosphate dehydrogenase (demethylmenaquinone-8), EC 1.1.99.5
   2-Demethylmenaquinone 8 + Glycerol 3-phosphate → 2-Demethylmenaquinol 8 + Dihydroxyacetone phosphate  (cytoplasm)
   Genes: BN1080_RS05060

69. glycerol 3 phosphate dehydrogenase FAD irreversible
   Flavin adenine dinucleotide oxidized + Glycerol 3-phosphate → Dihydroxyacetone phosphate + Flavin adenine dinucleotide reduced  (cytoplasm)
   Genes: BN1080_RS05060

70. anteisopentadecanoyl-CDPdiacylglycerolsn-glycerol-3-phosphate 3-phosphatidyltransferase, EC 2.7.8.5
   CDP-1,2-dianteisopentadecanoylglycerol (12-methyl-tetradecanoyl, anteiso-C15) + Glycerol 3-phosphate → CMP + proton + Phosphatidylglycerophosphate (12-methyl-tetradecanoyl, anteiso-C15)  (cytoplasm)
   Genes: BN1080_RS06960

71. anteisoheptadecanoyl-CDPdiacylglycerolsn-glycerol-3-phosphate 3-phosphatidyltransferase, EC 2.7.8.5
   CDP-1,2-dianteisoheptadecanoylglycerol (14-methyl-hexadecanoyl, anteiso-C17) + Glycerol 3-phosphate → CMP + proton + Phosphatidylglycerophosphate (14-methyl-hexadecanoyl, anteiso-C17)  (cytoplasm)
   Genes: BN1080_RS06960

72. isotetradecanoyl-CDPdiacylglycerolsn-glycerol-3-phosphate 3-phosphatidyltransferase, EC 2.7.8.5
   CDP-1,2-diisotetradecanoylglycerol (12-methyl-tridecanoyl, iso-C14) + Glycerol 3-phosphate → CMP + proton + Phosphatidylglycerophosphate (12-methyltridecanoyl, iso-C14)  (cytoplasm)
   Genes: BN1080_RS06960

73. isopentadecanoyl-CDPdiacylglycerolsn-glycerol-3-phosphate 3-phosphatidyltransferase, EC 2.7.8.5
   CDP-1,2-diisopentadecanoylglycerol (13-methyl-tetradecanoyl, iso-C15) + Glycerol 3-phosphate → CMP + proton + Phosphatidylglycerophosphate (13-methyltetradecanoyl, iso-C15)  (cytoplasm)
   Genes: BN1080_RS06960

74. isohexadecanoyl-CDPdiacylglycerolsn-glycerol-3-phosphate 3-phosphatidyltransferase, EC 2.7.8.5
   CDP-1,2-diisohexadecanoylglycerol (14-methyl-pentadecanoyl, iso-C16) + Glycerol 3-phosphate → CMP + proton + Phosphatidylglycerophosphate (14-methylpentadecanoyl, iso-C16)  (cytoplasm)
   Genes: BN1080_RS06960

75. isoheptadecanoyl-CDPdiacylglycerolsn-glycerol-3-phosphate 3-phosphatidyltransferase, EC 2.7.8.5
   CDP-1,2-diisoheptadecanoylglycerol (15-methyl-hexadecanoyl, iso-C17) + Glycerol 3-phosphate → CMP + proton + Phosphatidylglycerophosphate (15-methyl-hexadecanoyl, iso-C17)  (cytoplasm)
   Genes: BN1080_RS06960

76. Phosphatidylserine syntase (n-C18:0), EC 2.7.8.8
   CDP-1,2-dioctadecanoylglycerol + L-serine → CMP + proton + phosphatidylserine (dioctadecanoyl, n-C18:0)  (cytoplasm)
   Genes: BN1080_RS09505

77. Phosphatidylserine decarboxylase (n-C18:0), EC 4.1.1.65
   proton + phosphatidylserine (dioctadecanoyl, n-C18:0) → Carbon dioxide + phosphatidylethanolamine (dioctadecanoyl, n-C18:0)  (cytoplasm)
   Genes: BN1080_RS09500

78. diacylglycerol kinase (n-C18:1), EC 2.7.1.107
   1,2-Diacyl-sn-glycerol (dioctadec-11-enoyl, n-C18:1) + ATP → ADP + proton + 1,2-dioctadec-11-enoyl-sn-glycerol 3-phosphate  (cytoplasm)
   Genes: BN1080_RS09345

79. Glycerophosphodiester Phosphodiesterase (Glycerophosphocholine), EC 3.1.4.2, 3.1.4.46
   sn-Glycero-3-phosphocholine + Water → Choline + Glycerol 3-phosphate + proton  (cytoplasm)
   Genes: BN1080_RS08995 or BN1080_RS06295 or BN1080_RS03675 or BN1080_RS02135

80. Glycerophosphodiester phosphodiesterase (Glycerophosphoserine), EC 3.1.4.46
   Glycerophosphoserine + Water → Glycerol 3-phosphate + proton + L-serine  (cytoplasm)
   Genes: BN1080_RS02135 or BN1080_RS03675 or BN1080_RS06295 or BN1080_RS08995

81. anteisopentadecanoyl-CDPdiacylglycerol-serine O-phosphatidyltransferase, EC 2.7.8.8
   CDP-1,2-dianteisopentadecanoylglycerol (12-methyl-tetradecanoyl, anteiso-C15) + L-serine → CMP + proton + Phosphatidylserine (12-methyl-tetradecanoyl, anteiso-C15)  (cytoplasm)
   Genes: BN1080_RS09505

82. anteisopentadecanoyl-phosphatidylserine decarboxylase, EC 4.1.1.65
   proton + Phosphatidylserine (12-methyl-tetradecanoyl, anteiso-C15) → Carbon dioxide + Phosphatidylethanolamine (12-methyl-tetradecanoyl, anteiso-C15)  (cytoplasm)
   Genes: BN1080_RS09500

83. anteisoheptadecanoyl-CDPdiacylglycerol-serine O-phosphatidyltransferase, EC 2.7.8.8
   CDP-1,2-dianteisoheptadecanoylglycerol (14-methyl-hexadecanoyl, anteiso-C17) + L-serine → CMP + proton + Phosphatidylserine (14-methyl-hexadecanoyl, anteiso-C17)  (cytoplasm)
   Genes: BN1080_RS09505

84. anteisoheptadecanoyl-phosphatidylserine decarboxylase, EC 4.1.1.65
   proton + Phosphatidylserine (14-methyl-hexadecanoyl, anteiso-C17) → Carbon dioxide + Phosphatidylethanolamine (14-methyl-hexadecanoyl, anteiso-C17)  (cytoplasm)
   Genes: BN1080_RS09500

85. isotetradecanoyl-CDPdiacylglycerol-serine O-phosphatidyltransferase, EC 2.7.8.8
   CDP-1,2-diisotetradecanoylglycerol (12-methyl-tridecanoyl, iso-C14) + L-serine → CMP + proton + Phosphatidylserine (12-methyl-tridecanoyl, iso-C14)  (cytoplasm)
   Genes: BN1080_RS09505

86. isotetradecanoyl-phosphatidylserine decarboxylase, EC 4.1.1.65
   proton + Phosphatidylserine (12-methyl-tridecanoyl, iso-C14) → Carbon dioxide + Phosphatidylethanolamine (12-methyl-tridecanoyl, iso-C14)  (cytoplasm)
   Genes: BN1080_RS09500

87. isopentadecanoyl-CDPdiacylglycerol-serine O-phosphatidyltransferase, EC 2.7.8.8
   CDP-1,2-diisopentadecanoylglycerol (13-methyl-tetradecanoyl, iso-C15) + L-serine → CMP + proton + Phosphatidylserine (13-methyl-tetradecanoyl, iso-C15)  (cytoplasm)
   Genes: BN1080_RS09505

88. isopentadecanoyl-phosphatidylserine decarboxylase, EC 4.1.1.65
   proton + Phosphatidylserine (13-methyl-tetradecanoyl, iso-C15) → Carbon dioxide + Phosphatidylethanolamine (13-methyl-tetradecanoyl, iso-C15)  (cytoplasm)
   Genes: BN1080_RS09500

89. isohexadecanoyl-CDPdiacylglycerol-serine O-phosphatidyltransferase, EC 2.7.8.8
   CDP-1,2-diisohexadecanoylglycerol (14-methyl-pentadecanoyl, iso-C16) + L-serine → CMP + proton + Phosphatidylserine (14-methyl-pentadecanoyl, iso-C16)  (cytoplasm)
   Genes: BN1080_RS09505

90. isohexadecanoyl-phosphatidylserine decarboxylase, EC 4.1.1.65
   proton + Phosphatidylserine (14-methyl-pentadecanoyl, iso-C16) → Carbon dioxide + Phosphatidylethanolamine (14-methyl-pentadecanoyl, iso-C16)  (cytoplasm)
   Genes: BN1080_RS09500

91. isoheptadecanoyl-CDPdiacylglycerol-serine O-phosphatidyltransferase, EC 2.7.8.8
   CDP-1,2-diisoheptadecanoylglycerol (15-methyl-hexadecanoyl, iso-C17) + L-serine → CMP + proton + Phosphatidylserine (15-methyl-hexadecanoyl, iso-C17)  (cytoplasm)
   Genes: BN1080_RS09505

92. isoheptadecanoyl-phosphatidylserine decarboxylase, EC 4.1.1.65
   proton + Phosphatidylserine (15-methyl-hexadecanoyl, iso-C17) → Carbon dioxide + Phosphatidylethanolamine (15-methyl-hexadecanoyl, iso-C17)  (cytoplasm)
   Genes: BN1080_RS09500

93. anteisoheptadecanoyl-Diacylglycerol kinase, EC 2.7.1.107
   1,2-Dianteisoheptadecanoyl-sn-glycerol + ATP → ADP + proton + 1,2-dianteisoheptadecanoyl-sn-glycerol 3-phosphate (14-methyl-hexadecanoyl, anteiso-C17)  (cytoplasm)
   Genes: BN1080_RS09345

94. anteisoheptadecanoyl-phosphatidate cytidylyltransferase, EC 2.7.7.41
   CTP + proton + 1,2-dianteisoheptadecanoyl-sn-glycerol 3-phosphate (14-methyl-hexadecanoyl, anteiso-C17) → CDP-1,2-dianteisoheptadecanoylglycerol (14-methyl-hexadecanoyl, anteiso-C17) + Diphosphate  (cytoplasm)
   Genes: BN1080_RS06810

95. anteisopentadecanoyl-Diacylglycerol kinase, EC 2.7.1.107
   1,2-Dianteisopentadecanoyl-sn-glycerol + ATP → ADP + proton + 1,2-dianteisopentadecanoyl-sn-glycerol 3-phosphate (12-methyl-tetradecanoyl, anteiso-C15)  (cytoplasm)
   Genes: BN1080_RS09345

96. anteisopentadecanoyl-phosphatidate cytidylyltransferase, EC 2.7.7.41
   CTP + proton + 1,2-dianteisopentadecanoyl-sn-glycerol 3-phosphate (12-methyl-tetradecanoyl, anteiso-C15) → CDP-1,2-dianteisopentadecanoylglycerol (12-methyl-tetradecanoyl, anteiso-C15) + Diphosphate  (cytoplasm)
   Genes: BN1080_RS06810

97. isoheptadecanoyl-Diacylglycerol kinase, EC 2.7.1.107
   1,2-Diisoheptadecanoyl-sn-glycerol + ATP → ADP + proton + 1,2-diisoheptadecanoyl-sn-glycerol 3-phosphate (15-methyl-hexadecanoyl, iso-C17)  (cytoplasm)
   Genes: BN1080_RS09345

98. isoheptadecanoyl-phosphatidate cytidylyltransferase, EC 2.7.7.41
   CTP + proton + 1,2-diisoheptadecanoyl-sn-glycerol 3-phosphate (15-methyl-hexadecanoyl, iso-C17) → CDP-1,2-diisoheptadecanoylglycerol (15-methyl-hexadecanoyl, iso-C17) + Diphosphate  (cytoplasm)
   Genes: BN1080_RS06810

99. isohexadecanoyl-Diacylglycerol kinase, EC 2.7.1.107
   1,2-Diisohexadecanoyl-sn-glycerol + ATP → ADP + proton + 1,2-diisohexadecanoyl-sn-glycerol 3-phosphate (14-methyl-pentadecanoyl, iso-C16)  (cytoplasm)
   Genes: BN1080_RS09345

100. isohexadecanoyl-phosphatidate cytidylyltransferase, EC 2.7.7.41
   CTP + proton + 1,2-diisohexadecanoyl-sn-glycerol 3-phosphate (14-methyl-pentadecanoyl, iso-C16) → CDP-1,2-diisohexadecanoylglycerol (14-methyl-pentadecanoyl, iso-C16) + Diphosphate  (cytoplasm)
   Genes: BN1080_RS06810

101. isopentadecanoyl-Diacylglycerol kinase, EC 2.7.1.107
   1,2-Diisopentadecanoyl-sn-glycerol + ATP → ADP + proton + 1,2-diisopentadecanoyl-sn-glycerol 3-phosphate (13-methyl-tetradecanoyl, iso-C15)  (cytoplasm)
   Genes: BN1080_RS09345

102. isopentadecanoyl-phosphatidate cytidylyltransferase, EC 2.7.7.41
   CTP + proton + 1,2-diisopentadecanoyl-sn-glycerol 3-phosphate (13-methyl-tetradecanoyl, iso-C15) → CDP-1,2-diisopentadecanoylglycerol (13-methyl-tetradecanoyl, iso-C15) + Diphosphate  (cytoplasm)
   Genes: BN1080_RS06810

103. isotetradecanoyl-Diacylglycerol kinase, EC 2.7.1.107
   1,2-Diisotetradecanoyl-sn-glycerol + ATP → ADP + proton + 1,2-diisotetradecanoyl-sn-glycerol 3-phosphate (12-methyl-tridecanoyl, iso-C14)  (cytoplasm)
   Genes: BN1080_RS09345

104. isotetradecanoyl-phosphatidate cytidylyltransferase, EC 2.7.7.41
   CTP + proton + 1,2-diisotetradecanoyl-sn-glycerol 3-phosphate (12-methyl-tridecanoyl, iso-C14) → CDP-1,2-diisotetradecanoylglycerol (12-methyl-tridecanoyl, iso-C14) + Diphosphate  (cytoplasm)
   Genes: BN1080_RS06810

105. Lysophospholipase L1 (2-acylglycerophosphoethanolamine, n-C12:0), EC 3.1.1.5
   1-Acyl-sn-glycero-3-phosphoethanolamine (n-C12:0) + Water → laurate + sn-Glycero-3-phosphoethanolamine + proton  (cytoplasm)
   Genes: BN1080_RS10940 or BN1080_RS07000

106. Glycerophosphodiester phosphodiesterase (Glycerophosphoethanolamine), EC 3.1.4.46
   sn-Glycero-3-phosphoethanolamine + Water → Ethanolamine + Glycerol 3-phosphate + proton  (cytoplasm)
   Genes: BN1080_RS02135 or BN1080_RS03675 or BN1080_RS06295 or BN1080_RS08995

107. Lysophospholipase L1 (2-acylglycerophosphoethanolamine, n-C14:0), EC 3.1.1.5
   1-Acyl-sn-glycero-3-phosphoethanolamine (n-C14:0) + Water → sn-Glycero-3-phosphoethanolamine + proton + tetradecanoate (n-C14:0)  (cytoplasm)
   Genes: BN1080_RS10940 or BN1080_RS07000

108. Lysophospholipase L1 (2-acylglycerophosphoethanolamine, n-C14:1), EC 3.1.1.5
   1-Acyl-sn-glycero-3-phosphoethanolamine (n-C14:1) + Water → sn-Glycero-3-phosphoethanolamine + proton + tetradecenoate (n-C14:1)  (cytoplasm)
   Genes: BN1080_RS07000 or BN1080_RS10940

109. Lysophospholipase L1 (2-acylglycerophosphoethanolamine, n-C16:0), EC 3.1.1.5
   1-Acyl-sn-glycero-3-phosphoethanolamine (n-C16:0) + Water → sn-Glycero-3-phosphoethanolamine + proton + Hexadecanoate (n-C16:0)  (cytoplasm)
   Genes: BN1080_RS07000 or BN1080_RS10940

110. Lysophospholipase L1 (2-acylglycerophosphoethanolamine, n-C16:1), EC 3.1.1.5
   1-Acyl-sn-glycero-3-phosphoethanolamine (n-C16:1) + Water → sn-Glycero-3-phosphoethanolamine + proton + Hexadecenoate (n-C16:1)  (cytoplasm)
   Genes: BN1080_RS07000 or BN1080_RS10940

111. Lysophospholipase L1 (2-acylglycerophosphoethanolamine, n-C18:0), EC 3.1.1.5
   1-Acyl-sn-glycero-3-phosphoethanolamine (n-C18:0) + Water → sn-Glycero-3-phosphoethanolamine + proton + octadecanoate (n-C18:0)  (cytoplasm)
   Genes: BN1080_RS10940 or BN1080_RS07000

112. Lysophospholipase L1 (2-acylglycerophosphoethanolamine, n-C18:1), EC 3.1.1.5
   1-Acyl-sn-glycero-3-phosphoethanolamine (n-C18:1) + Water → sn-Glycero-3-phosphoethanolamine + proton + octadecenoate (n-C18:1)  (cytoplasm)
   Genes: BN1080_RS07000 or BN1080_RS10940

113. Lysophospholipase L1 (2-acylglycerophosphoglycerol, n-C12:0), EC 3.1.1.5
   1-Acyl-sn-glycero-3-phosphoglycerol (n-C12:0) + Water → laurate + Glycerophosphoglycerol + proton  (cytoplasm)
   Genes: BN1080_RS07000 or BN1080_RS10940

114. Glycerophosphodiester phosphodiesterase (Glycerophosphoglycerol), EC 3.1.4.46
   Glycerophosphoglycerol + Water → Glycerol 3-phosphate + Glycerol + proton  (cytoplasm)
   Genes: BN1080_RS02135 or BN1080_RS06295 or BN1080_RS03675 or BN1080_RS08995

115. Lysophospholipase L1 (2-acylglycerophosphoglycerol, n-C14:0), EC 3.1.1.5
   1-Acyl-sn-glycero-3-phosphoglycerol (n-C14:0) + Water → Glycerophosphoglycerol + proton + tetradecanoate (n-C14:0)  (cytoplasm)
   Genes: BN1080_RS10940 or BN1080_RS07000

116. Lysophospholipase L1 (2-acylglycerophosphoglycerol, n-C14:1), EC 3.1.1.5
   1-Acyl-sn-glycero-3-phosphoglycerol (n-C14:1) + Water → Glycerophosphoglycerol + proton + tetradecenoate (n-C14:1)  (cytoplasm)
   Genes: BN1080_RS07000 or BN1080_RS10940

117. Lysophospholipase L1 (2-acylglycerophosphoglycerol, n-C16:0), EC 3.1.1.5
   1-Acyl-sn-glycero-3-phosphoglycerol (n-C16:0) + Water → Glycerophosphoglycerol + proton + Hexadecanoate (n-C16:0)  (cytoplasm)
   Genes: BN1080_RS07000 or BN1080_RS10940

118. Lysophospholipase L1 (2-acylglycerophosphoglycerol, n-C16:1), EC 3.1.1.5
   1-Acyl-sn-glycero-3-phosphoglycerol (n-C16:1) + Water → Glycerophosphoglycerol + proton + Hexadecenoate (n-C16:1)  (cytoplasm)
   Genes: BN1080_RS10940 or BN1080_RS07000

119. Lysophospholipase L1 (2-acylglycerophosphoglycerol, n-C18:0), EC 3.1.1.5
   1-Acyl-sn-glycero-3-phosphoglycerol (n-C18:0) + Water → Glycerophosphoglycerol + proton + octadecanoate (n-C18:0)  (cytoplasm)
   Genes: BN1080_RS10940 or BN1080_RS07000

120. Lysophospholipase L1 (2-acylglycerophosphoglycerol, n-C18:1), EC 3.1.1.5
   1-Acyl-sn-glycero-3-phosphoglycerol (n-C18:1) + Water → Glycerophosphoglycerol + proton + octadecenoate (n-C18:1)  (cytoplasm)
   Genes: BN1080_RS07000 or BN1080_RS10940

121. Lysophospholipase L2 (2-acylglycerophosphotidate, n-C12:0), EC 3.1.1.5
   2-dodecanoyl-sn-glycerol 3-phosphate + Water → laurate + Glycerol 3-phosphate + 2 proton  (cytoplasm)
   Genes: BN1080_RS07000 or BN1080_RS10940

122. Lysophospholipase L2 (2-acylglycerophosphotidate, n-C14:0), EC 3.1.1.5
   2-tetradecanoyl-sn-glycerol 3-phosphate + Water → Glycerol 3-phosphate + 2 proton + tetradecanoate (n-C14:0)  (cytoplasm)
   Genes: BN1080_RS07000 or BN1080_RS10940

123. Lysophospholipase L2 (2-acylglycerophosphotidate, n-C14:1), EC 3.1.1.5
   2-tetradec-7-enoyl-sn-glycerol 3-phosphate + Water → Glycerol 3-phosphate + 2 proton + tetradecenoate (n-C14:1)  (cytoplasm)
   Genes: BN1080_RS10940 or BN1080_RS07000

124. Lysophospholipase L2 (2-acylglycerophosphotidate, n-C16:0), EC 3.1.1.5
   2-hexadecanoyl-sn-glycerol 3-phosphate + Water → Glycerol 3-phosphate + 2 proton + Hexadecanoate (n-C16:0)  (cytoplasm)
   Genes: BN1080_RS10940 or BN1080_RS07000

125. Lysophospholipase L2 (2-acylglycerophosphotidate, n-C16:1), EC 3.1.1.5
   2-hexadec-9-enoyl-sn-glycerol 3-phosphate + Water → Glycerol 3-phosphate + 2 proton + Hexadecenoate (n-C16:1)  (cytoplasm)
   Genes: BN1080_RS07000 or BN1080_RS10940

126. Lysophospholipase L2 (2-acylglycerophosphotidate, n-C18:0), EC 3.1.1.5
   2-octadecanoyl-sn-glycerol 3-phosphate + Water → Glycerol 3-phosphate + 2 proton + octadecanoate (n-C18:0)  (cytoplasm)
   Genes: BN1080_RS10940 or BN1080_RS07000

127. Lysophospholipase L2 (2-acylglycerophosphotidate, n-C18:1), EC 3.1.1.5
   2-octadec-11-enoyl-sn-glycerol 3-phosphate + Water → Glycerol 3-phosphate + 2 proton + octadecenoate (n-C18:1)  (cytoplasm)
   Genes: BN1080_RS10940 or BN1080_RS07000

128. Lysophospholipase L2 (2-acylglycerophosphoethanolamine, n-C12:0), EC 3.1.1.5
   2-Acyl-sn-glycero-3-phosphoethanolamine (n-C12:0) + Water → laurate + sn-Glycero-3-phosphoethanolamine + proton  (cytoplasm)
   Genes: BN1080_RS10940 or BN1080_RS07000

129. Lysophospholipase L2 (2-acylglycerophosphoethanolamine, n-C14:0), EC 3.1.1.5
   2-Acyl-sn-glycero-3-phosphoethanolamine (n-C14:0) + Water → sn-Glycero-3-phosphoethanolamine + proton + tetradecanoate (n-C14:0)  (cytoplasm)
   Genes: BN1080_RS07000 or BN1080_RS10940

130. Lysophospholipase L2 (2-acylglycerophosphoethanolamine, n-C14:1), EC 3.1.1.5
   2-Acyl-sn-glycero-3-phosphoethanolamine (n-C14:1) + Water → sn-Glycero-3-phosphoethanolamine + proton + tetradecenoate (n-C14:1)  (cytoplasm)
   Genes: BN1080_RS10940 or BN1080_RS07000

131. Lysophospholipase L2 (2-acylglycerophosphoethanolamine, n-C16:0), EC 3.1.1.5
   2-Acyl-sn-glycero-3-phosphoethanolamine (n-C16:0) + Water → sn-Glycero-3-phosphoethanolamine + proton + Hexadecanoate (n-C16:0)  (cytoplasm)
   Genes: BN1080_RS07000 or BN1080_RS10940

132. Lysophospholipase L2 (2-acylglycerophosphoethanolamine, n-C16:1), EC 3.1.1.5
   2-Acyl-sn-glycero-3-phosphoethanolamine (n-C16:1) + Water → sn-Glycero-3-phosphoethanolamine + proton + Hexadecenoate (n-C16:1)  (cytoplasm)
   Genes: BN1080_RS10940 or BN1080_RS07000

133. Lysophospholipase L2 (2-acylglycerophosphoethanolamine, n-C18:0), EC 3.1.1.5
   2-Acyl-sn-glycero-3-phosphoethanolamine (n-C18:0) + Water → sn-Glycero-3-phosphoethanolamine + proton + octadecanoate (n-C18:0)  (cytoplasm)
   Genes: BN1080_RS07000 or BN1080_RS10940

134. Lysophospholipase L2 (2-acylglycerophosphoethanolamine, n-C18:1), EC 3.1.1.5
   2-Acyl-sn-glycero-3-phosphoethanolamine (n-C18:1) + Water → sn-Glycero-3-phosphoethanolamine + proton + octadecenoate (n-C18:1)  (cytoplasm)
   Genes: BN1080_RS07000 or BN1080_RS10940

135. Lysophospholipase L2 (2-acylglycerophosphoglycerol, n-C12:0), EC 3.1.1.5
   2-Acyl-sn-glycero-3-phosphoglycerol (n-C12:0) + Water → laurate + Glycerophosphoglycerol + proton  (cytoplasm)
   Genes: BN1080_RS07000 or BN1080_RS10940

136. Lysophospholipase L2 (2-acylglycerophosphoglycerol, n-C14:0), EC 3.1.1.5
   2-Acyl-sn-glycero-3-phosphoglycerol (n-C14:0) + Water → Glycerophosphoglycerol + proton + tetradecanoate (n-C14:0)  (cytoplasm)
   Genes: BN1080_RS07000 or BN1080_RS10940

137. Lysophospholipase L2 (2-acylglycerophosphoglycerol, n-C14:1), EC 3.1.1.5
   2-Acyl-sn-glycero-3-phosphoglycerol (n-C14:1) + Water → Glycerophosphoglycerol + proton + tetradecenoate (n-C14:1)  (cytoplasm)
   Genes: BN1080_RS07000 or BN1080_RS10940

138. Lysophospholipase L2 (2-acylglycerophosphoglycerol, n-C16:0), EC 3.1.1.5
   2-Acyl-sn-glycero-3-phosphoglycerol (n-C16:0) + Water → Glycerophosphoglycerol + proton + Hexadecanoate (n-C16:0)  (cytoplasm)
   Genes: BN1080_RS07000 or BN1080_RS10940

139. Lysophospholipase L2 (2-acylglycerophosphoglycerol, n-C16:1), EC 3.1.1.5
   2-Acyl-sn-glycero-3-phosphoglycerol (n-C16:1) + Water → Glycerophosphoglycerol + proton + Hexadecenoate (n-C16:1)  (cytoplasm)
   Genes: BN1080_RS07000 or BN1080_RS10940

140. Lysophospholipase L2 (2-acylglycerophosphoglycerol, n-C18:0), EC 3.1.1.5
   2-Acyl-sn-glycero-3-phosphoglycerol (n-C18:0) + Water → Glycerophosphoglycerol + proton + octadecanoate (n-C18:0)  (cytoplasm)
   Genes: BN1080_RS07000 or BN1080_RS10940

141. Lysophospholipase L2 (2-acylglycerophosphoglycerol, n-C18:1), EC 3.1.1.5
   2-Acyl-sn-glycero-3-phosphoglycerol (n-C18:1) + Water → Glycerophosphoglycerol + proton + octadecenoate (n-C18:1)  (cytoplasm)
   Genes: BN1080_RS07000 or BN1080_RS10940

142. Malonyl-ACP synthase
   Acetoacetyl-ACP + Carbon dioxide + Coenzyme A → Acetyl-CoA + proton + Malonyl-[acyl-carrier protein]  (cytoplasm)
   Genes: BN1080_RS05670

143. apolipoprotein N acyl transferase, EC 2.3.1.-
   Acetyl-CoA + Water + 2,3,4,5-Tetrahydrodipicolinate ⇌ N Acetyl L 2 amino 6 oxopimelate + Coenzyme A  (cytoplasm)
   Genes: BN1080_RS06020

Genes: BN1080_RS07795, BN1080_RS07350, BN1080_RS03135, BN1080_RS03560, BN1080_RS06020, BN1080_RS09345, BN1080_RS06810, BN1080_RS03690, BN1080_RS06670, BN1080_RS07370, BN1080_RS05060, BN1080_RS05055, BN1080_RS08995, BN1080_RS06295, BN1080_RS03675, BN1080_RS02135, BN1080_RS07000, BN1080_RS10940, BN1080_RS05670, BN1080_RS06960, BN1080_RS09500, BN1080_RS09505

Subsystem: Glycerophospholipid metabolism